Organism: Haematococcus lacustris. Proteins placed by automatic annotation (unreviewed entries).

Member: very-long-chain (3R)-3-hydroxyacyl-CoA dehydratase (EC 4.2.1.134). Genes: HaLaN_17152 (A0A699ZBS0)
  a very-long-chain (3R)-3-hydroxyacyl-CoA = a very-long-chain (2E)-enoyl-CoA + H2O [RHEA:45812]
Other members. Genes: HaLaN_06856 (A0A699YP80), HaLaN_04131 (A0A699YS07)

Pathway: fatty acid biosynthesis (lipid metabolism) in Haematococcus lacustris.
